Pathway: Fatty acid degradation - Streptomyces paludis
KEGG pathway spad00071
Organism: Streptomyces paludis (Prokaryotes > Bacteria > Actinomycetota > Streptomyces)
Derived from the reference map by orthology, which does not show that the pathway is active here.
Only part of this genome's gene assignments is listed here.
Class: Metabolism > Lipid metabolism

[beta-Oxidation (module M00087, complete in this genome)]
Step 1: Palmitoyl-CoA => trans-Hexadec-2-enoyl-CoA. Palmitoyl-CoA + FAD <=> trans-Hexadec-2-enoyl-CoA + FADH2 (R01279, EC 1.3.3.6, 1.3.8.7, 1.3.8.8). Catalysed by acyl-CoA oxidase: DVK44_16925; acyl-CoA dehydrogenase: DVK44_04445; long-chain-acyl-CoA dehydrogenase: DVK44_09970.
Step 2: trans-Hexadec-2-enoyl-CoA <=> (S)-3-Hydroxyhexadecanoyl-CoA. (S)-3-Hydroxyhexadecanoyl-CoA <=> trans-Hexadec-2-enoyl-CoA + H2O (R04738, EC 4.2.1.17). Catalysed by enoyl-CoA hydratase: DVK44_25150; 3-hydroxyacyl-CoA dehydrogenase / enoyl-CoA hydratase / 3-hydroxybutyryl-CoA epimerase: DVK44_30715.
Step 3: (S)-3-Hydroxyhexadecanoyl-CoA <=> 3-Oxopalmitoyl-CoA. (S)-3-Hydroxyhexadecanoyl-CoA + NAD+ <=> 3-Oxopalmitoyl-CoA + NADH + H+ (R04737, EC 1.1.1.35). Catalysed by 3-hydroxyacyl-CoA dehydrogenase / enoyl-CoA hydratase / 3-hydroxybutyryl-CoA epimerase: DVK44_30715.
Step 4: 3-Oxopalmitoyl-CoA <=> Tetradecanoyl-CoA + Acetyl-CoA. Tetradecanoyl-CoA + Acetyl-CoA <=> CoA + 3-Oxopalmitoyl-CoA (R03991, EC 2.3.1.16). Catalysed by acetyl-CoA acyltransferase: DVK44_28395.
Step 5: Tetradecanoyl-CoA => trans-Tetradec-2-enoyl-CoA. Tetradecanoyl-CoA + FAD <=> trans-Tetradec-2-enoyl-CoA + FADH2 (R03990, EC 1.3.3.6, 1.3.8.7, 1.3.8.8). Catalysed by acyl-CoA oxidase: DVK44_16925; acyl-CoA dehydrogenase: DVK44_04445; long-chain-acyl-CoA dehydrogenase: DVK44_09970.
Step 6: trans-Tetradec-2-enoyl-CoA <=> (S)-3-Hydroxytetradecanoyl-CoA. (S)-3-Hydroxytetradecanoyl-CoA <=> trans-Tetradec-2-enoyl-CoA + H2O (R04740, EC 4.2.1.17). Catalysed by enoyl-CoA hydratase: DVK44_25150; 3-hydroxyacyl-CoA dehydrogenase / enoyl-CoA hydratase / 3-hydroxybutyryl-CoA epimerase: DVK44_30715.
Step 7: (S)-3-Hydroxytetradecanoyl-CoA <=> 3-Oxotetradecanoyl-CoA. (S)-3-Hydroxytetradecanoyl-CoA + NAD+ <=> 3-Oxotetradecanoyl-CoA + NADH (R04739, EC 1.1.1.35). Catalysed by 3-hydroxyacyl-CoA dehydrogenase / enoyl-CoA hydratase / 3-hydroxybutyryl-CoA epimerase: DVK44_30715.
Step 8: 3-Oxotetradecanoyl-CoA <=> Lauroyl-CoA + Acetyl-CoA. Lauroyl-CoA + Acetyl-CoA <=> CoA + 3-Oxotetradecanoyl-CoA (R03858, EC 2.3.1.16). Catalysed by acetyl-CoA acyltransferase: DVK44_28395.
Step 9: Lauroyl-CoA => 2-trans-Dodecenoyl-CoA. Lauroyl-CoA + FAD <=> 2-trans-Dodecenoyl-CoA + FADH2 (R03857, EC 1.3.3.6, 1.3.8.7, 1.3.8.8). Catalysed by acyl-CoA oxidase: DVK44_16925; acyl-CoA dehydrogenase: DVK44_04445; long-chain-acyl-CoA dehydrogenase: DVK44_09970.
Step 10: 2-trans-Dodecenoyl-CoA <=> (S)-3-Hydroxydodecanoyl-CoA. (S)-3-Hydroxydodecanoyl-CoA <=> 2-trans-Dodecenoyl-CoA + H2O (R04170, EC 4.2.1.17). Catalysed by enoyl-CoA hydratase: DVK44_25150; 3-hydroxyacyl-CoA dehydrogenase / enoyl-CoA hydratase / 3-hydroxybutyryl-CoA epimerase: DVK44_30715.
Step 11: (S)-3-Hydroxydodecanoyl-CoA <=> 3-Oxododecanoyl-CoA. (S)-3-Hydroxydodecanoyl-CoA + NAD+ <=> 3-Oxododecanoyl-CoA + NADH + H+ (R04741, EC 1.1.1.35). Catalysed by 3-hydroxyacyl-CoA dehydrogenase / enoyl-CoA hydratase / 3-hydroxybutyryl-CoA epimerase: DVK44_30715.
Step 12: 3-Oxododecanoyl-CoA <=> Decanoyl-CoA + Acetyl-CoA. Decanoyl-CoA + Acetyl-CoA <=> CoA + 3-Oxododecanoyl-CoA (R04742, EC 2.3.1.16). Catalysed by acetyl-CoA acyltransferase: DVK44_28395.
Step 13: Decanoyl-CoA => trans-Dec-2-enoyl-CoA. Decanoyl-CoA + FAD <=> trans-Dec-2-enoyl-CoA + FADH2 (R04754, EC 1.3.3.6, 1.3.8.7, 1.3.8.8). Catalysed by acyl-CoA oxidase: DVK44_16925; acyl-CoA dehydrogenase: DVK44_04445; long-chain-acyl-CoA dehydrogenase: DVK44_09970.
Step 14: trans-Dec-2-enoyl-CoA <=> (S)-Hydroxydecanoyl-CoA. (S)-Hydroxydecanoyl-CoA <=> trans-Dec-2-enoyl-CoA + H2O (R04744, EC 4.2.1.17). Catalysed by enoyl-CoA hydratase: DVK44_25150; 3-hydroxyacyl-CoA dehydrogenase / enoyl-CoA hydratase / 3-hydroxybutyryl-CoA epimerase: DVK44_30715.
Step 15: (S)-Hydroxydecanoyl-CoA <=> 3-Oxodecanoyl-CoA. Reaction R04743.
Step 16: 3-Oxodecanoyl-CoA <=> Octanoyl-CoA + Acetyl-CoA. Octanoyl-CoA + Acetyl-CoA <=> CoA + 3-Oxodecanoyl-CoA (R03778, EC 2.3.1.16). Catalysed by acetyl-CoA acyltransferase: DVK44_28395.
Step 17: Octanoyl-CoA => trans-Oct-2-enoyl-CoA. Octanoyl-CoA + FAD <=> trans-Oct-2-enoyl-CoA + FADH2 (R03777, EC 1.3.3.6, 1.3.8.7, 1.3.8.8). Catalysed by acyl-CoA oxidase: DVK44_16925; acyl-CoA dehydrogenase: DVK44_04445; long-chain-acyl-CoA dehydrogenase: DVK44_09970.
Step 18: trans-Oct-2-enoyl-CoA <=> (S)-3-Hydroxyoctanoyl-CoA. (S)-3-Hydroxyoctanoyl-CoA <=> trans-Oct-2-enoyl-CoA + H2O (R04746, EC 4.2.1.17). Catalysed by enoyl-CoA hydratase: DVK44_25150; 3-hydroxyacyl-CoA dehydrogenase / enoyl-CoA hydratase / 3-hydroxybutyryl-CoA epimerase: DVK44_30715.
Step 19: (S)-3-Hydroxyoctanoyl-CoA <=> 3-Oxooctanoyl-CoA. (S)-3-Hydroxyoctanoyl-CoA + NAD+ <=> 3-Oxooctanoyl-CoA + NADH + H+ (R04745, EC 1.1.1.35). Catalysed by 3-hydroxyacyl-CoA dehydrogenase / enoyl-CoA hydratase / 3-hydroxybutyryl-CoA epimerase: DVK44_30715.
Step 20: 3-Oxooctanoyl-CoA <=> Hexanoyl-CoA + Acetyl-CoA. Hexanoyl-CoA + Acetyl-CoA <=> CoA + 3-Oxooctanoyl-CoA (R04747, EC 2.3.1.16). Catalysed by acetyl-CoA acyltransferase: DVK44_28395.
Step 21: Hexanoyl-CoA => trans-Hex-2-enoyl-CoA. Hexanoyl-CoA + FAD <=> trans-Hex-2-enoyl-CoA + FADH2 (R04751, EC 1.3.3.6, 1.3.8.7, 1.3.8.8). Catalysed by acyl-CoA oxidase: DVK44_16925; acyl-CoA dehydrogenase: DVK44_04445; long-chain-acyl-CoA dehydrogenase: DVK44_09970.
Step 22: trans-Hex-2-enoyl-CoA <=> (S)-Hydroxyhexanoyl-CoA. (S)-Hydroxyhexanoyl-CoA <=> trans-Hex-2-enoyl-CoA + H2O (R04749, EC 4.2.1.17). Catalysed by enoyl-CoA hydratase: DVK44_25150; 3-hydroxyacyl-CoA dehydrogenase / enoyl-CoA hydratase / 3-hydroxybutyryl-CoA epimerase: DVK44_30715.
Step 23: (S)-Hydroxyhexanoyl-CoA <=> 3-Oxohexanoyl-CoA. (S)-Hydroxyhexanoyl-CoA + NAD+ <=> 3-Oxohexanoyl-CoA + NADH + H+ (R04748, EC 1.1.1.35). Catalysed by 3-hydroxyacyl-CoA dehydrogenase / enoyl-CoA hydratase / 3-hydroxybutyryl-CoA epimerase: DVK44_30715.
Step 24: 3-Oxohexanoyl-CoA <=> Butanoyl-CoA + Acetyl-CoA. Acetyl-CoA + Butanoyl-CoA <=> CoA + 3-Oxohexanoyl-CoA (R01177, EC 2.3.1.16, 2.3.1.9). Catalysed by acetyl-CoA C-acetyltransferase: DVK44_21245, DVK44_24655, DVK44_30710; acetyl-CoA acyltransferase: DVK44_28395.
Step 25: Butanoyl-CoA => Crotonoyl-CoA. Butanoyl-CoA + FAD <=> FADH2 + Crotonoyl-CoA (R01175, EC 1.3.3.6, 1.3.8.7). Catalysed by acyl-CoA oxidase: DVK44_16925; acyl-CoA dehydrogenase: DVK44_04445.
Step 26: Crotonoyl-CoA <=> (S)-3-Hydroxybutanoyl-CoA. (S)-3-Hydroxybutanoyl-CoA <=> Crotonoyl-CoA + H2O (R03026, EC 4.2.1.17). Catalysed by enoyl-CoA hydratase: DVK44_25150; 3-hydroxyacyl-CoA dehydrogenase / enoyl-CoA hydratase / 3-hydroxybutyryl-CoA epimerase: DVK44_30715.
Step 27: (S)-3-Hydroxybutanoyl-CoA <=> Acetoacetyl-CoA. (S)-3-Hydroxybutanoyl-CoA + NAD+ <=> Acetoacetyl-CoA + NADH + H+ (R01975, EC 1.1.1.35). Catalysed by 3-hydroxyacyl-CoA dehydrogenase / enoyl-CoA hydratase / 3-hydroxybutyryl-CoA epimerase: DVK44_30715.
Step 28: Acetoacetyl-CoA <=> Acetyl-CoA. 2 Acetyl-CoA <=> CoA + Acetoacetyl-CoA (R00238, EC 2.3.1.16, 2.3.1.9). Catalysed by acetyl-CoA C-acetyltransferase: DVK44_21245, DVK44_24655, DVK44_30710; acetyl-CoA acyltransferase: DVK44_28395.

[Further reactions]
* Hexadecanoic acid <=> Palmitoyl-CoA. ATP + Hexadecanoic acid + CoA <=> AMP + Palmitoyl-CoA + Diphosphate (R01280, EC 6.2.1.3). Catalysed by long-chain-fatty-acid---CoA ligase: DVK44_06590, DVK44_08855, DVK44_29950, DVK44_35520.
* (S)-3-Hydroxybutanoyl-CoA <=> (R)-3-Hydroxybutanoyl-CoA (R03276, EC 5.1.2.3). Catalysed by 3-hydroxyacyl-CoA dehydrogenase / enoyl-CoA hydratase / 3-hydroxybutyryl-CoA epimerase: DVK44_30715.
* Glutaryl-CoA => Crotonoyl-CoA. Glutaryl-CoA + FAD <=> FADH2 + Crotonoyl-CoA + CO2 (R02487, EC 1.3.8.6). Catalysed by glutaryl-CoA dehydrogenase: DVK44_04785.
* Primary alcohol <=> Aldehyde. Primary alcohol + NAD+ <=> Aldehyde + NADH + H+ (R00623, EC 1.1.1.1). Catalysed by S-(hydroxymethyl)glutathione dehydrogenase / alcohol dehydrogenase: DVK44_31225; alcohol dehydrogenase, propanol-preferring: DVK44_31365.
* Aldehyde <=> Fatty acid. Aldehyde + NAD+ + H2O <=> Fatty acid + NADH + H+ (R00631, EC 1.2.1.3). Catalysed by aldehyde dehydrogenase (NAD+): DVK44_13440, DVK44_22240.
* Fatty acid => alpha-Hydroxy fatty acid. [Reduced NADPH---hemoprotein reductase] + Fatty acid + Oxygen <=> alpha-Hydroxy fatty acid + [Oxidized NADPH---hemoprotein reductase] + H2O (R04121, EC 1.14.14.1). Catalysed by cytochrome P450 / NADPH-cytochrome P450 reductase: DVK44_32925.
* Oxidized rubredoxin => Reduced rubredoxin. 2 Reduced rubredoxin + NAD+ + H+ <=> 2 Oxidized rubredoxin + NADH (R02000, EC 1.18.1.3). Catalysed by 3-phenylpropionate/trans-cinnamate dioxygenase ferredoxin reductase component: DVK44_06475, DVK44_08405.

[Modules complete in this genome]
* beta-Oxidation, acyl-CoA synthesis (M00086)
* beta-Oxidation (M00087)
